Organism: Pacificitalea manganoxidans. Proteins placed by automatic annotation (unreviewed entries).

Other members. Genes: lspA (CBW24_00115, A0A291LVQ6), lspA (CBW24_16800, A0A291M4Q4)

Pathway: lipoprotein biosynthesis (signal peptide cleavage) (protein modification) in Pacificitalea manganoxidans.
